RNA biosynthesis > transcriptional regulation > transcription factor (GeBP)
Chenopodium quinoa, MapMan bin assignment (MapMan store resource 546)

Identifier: 15.5.28
Parent bin: RNA biosynthesis > transcriptional regulation

Genes assigned to this bin (5):
- aur62000969-ra
- aur62004996-ra
- aur62012581-ra
- aur62014620-ra
- aur62044486-ra
